N-acetylneuraminate degradation in Otariodibacter oris

Class: Amino-sugar metabolism. Proteins placed by automatic annotation (unreviewed entries).

Sub-pathway: D-fructose 6-phosphate from N-acetylneuraminate
Step 1 of 5: N-acetylneuraminate lyase (EC 4.1.3.3). Genes: nanA (DES31_0177, A0A420XHX9)
  aceneuramate = aldehydo-N-acetyl-D-mannosamine + pyruvate [RHEA:23296]
Step 3 of 5: N-acylglucosamine-6-phosphate 2-epimerase (EC 5.1.3.9). Genes: nanE (DES31_0786, A0A420XJM2)
  an N-acyl-D-glucosamine 6-phosphate = an N-acyl-D-mannosamine 6-phosphate [RHEA:23932]
Step 5 of 5: glucosamine-6-phosphate deaminase (EC 3.5.99.6). Genes: nagB (DES31_1913, A0A420XEC8)
  alpha-D-glucosamine 6-phosphate + H2O = beta-D-fructose 6-phosphate + NH4(+) [RHEA:12172]
